Organism: Vanilla planifolia
Source: MapMan bin assignment (PLAZA 5.0)

Subunit d (2):
HPP92_000637, HPP92_000639

Subunit g (3):
HPP92_027499 HPP92_008451 HPP92_002400

Subunit ATP6 (1):
HPP92_018999

MapMan bin: Cellular respiration > oxidative phosphorylation > ATP synthase complex > membrane MF0 subcomplex
Identifier: 2.4.6.1
Parent bin: Cellular respiration > oxidative phosphorylation > ATP synthase complex
Child terms with annotated genes: Cellular respiration > oxidative phosphorylation > ATP synthase complex > membrane MF0 subcomplex > subunit d (2); Cellular respiration > oxidative phosphorylation > ATP synthase complex > membrane MF0 subcomplex > subunit g (3); Cellular respiration > oxidative phosphorylation > ATP synthase complex > membrane MF0 subcomplex > subunit ATP6 (1)
